Organism: Mus musculus
Source: Rat Genome Database disease ontology annotations
Evidence codes: ISO sequence orthology

Genes annotated directly (1):
- Ptrh2 (peptidyl-tRNA hydrolase 2): ISO from OMIM; ISO from ClinVar PMID:25741868

Disease: Infantile-Onset Multisystem Neurologic, Endocrine, and Pancreatic Disease 1
Identifier: DOID:9005516
Synonyms: IMNEPD1; PTRH2-related condition
Parent terms: is a Infantile-Onset Multisystem Neurologic, Endocrine, and Pancreatic Disease
